Glycogen metabolism in Caenorhabditis latens

Class: Glycan biosynthesis. Proteins placed by automatic annotation (unreviewed entries).

Other members. Genes: FL83_19658 (A0A261AFZ6), FL83_04768 (A0A261CFG2)
